FAD biosynthesis in Bacillus taeanensis

Class: Cofactor biosynthesis. Proteins placed by automatic annotation (unreviewed entries).

Sub-pathway: FAD from FMN
Step 1 of 1: FAD synthase (EC 2.7.7.2); riboflavin kinase (EC 2.7.1.26). Genes: DS031_08500 (A0A366XWG3)
  FMN + ATP + H(+) = FAD + diphosphate [RHEA:17237]
  riboflavin + ATP = FMN + ADP + H(+) [RHEA:14357]
